L-lysine degradation via saccharopine pathway in Bergeriella denitrificans

Class: Amino-acid degradation. Proteins placed by automatic annotation (unreviewed entries).

Sub-pathway: glutaryl-CoA from L-lysine
Step 6 of 6: dihydrolipoyllysine-residue succinyltransferase (EC 2.3.1.61). Genes: sucB (NCTC10295_00330, A0A378UFU8)
  N(6)-[(R)-dihydrolipoyl]-L-lysyl-[protein] + succinyl-CoA = N(6)-[(R)-S(8)-succinyldihydrolipoyl]-L-lysyl-[protein] + CoA [RHEA:15213]
